Organism: Leptospira fluminis. Proteins placed by automatic annotation (unreviewed entries).

Member: glycerol-3-phosphate dehydrogenase [NAD(P)(+)] (EC 1.1.1.94); glycerol-3-phosphate dehydrogenase (NAD(+)) (EC 1.1.1.8). Genes: gpsA (EHO61_11130, A0A4R9GQ09)
  sn-glycerol 3-phosphate + NAD(+) = dihydroxyacetone phosphate + NADH + H(+) [RHEA:11092]
  sn-glycerol 3-phosphate + NADP(+) = dihydroxyacetone phosphate + NADPH + H(+) [RHEA:11096]

Pathway: glycerophospholipid metabolism (membrane lipid metabolism) in Leptospira fluminis.
